# Exopolysaccharide biosynthesis - Planococcus faecalis
KEGG pathway pfae00543
Organism: Planococcus faecalis (Prokaryotes > Bacteria > Bacilli > Planococcus)
Derived from the reference map by orthology, which does not show that the pathway is active here.
Class: Metabolism > Glycan biosynthesis and metabolism

Genes
* AJGP001_12645: undecaprenyl-phosphate alpha-N-acetylglucosaminyl 1-phosphate transferase [K02851; EC 2.7.8.33, 2.7.8.35]
* AJGP001_08625: acyltransferase [K19294]
* AJGP001_13590: membrane-bound O-acyltransferase family protein [K19294]
* AJGP001_00520: serine O-acetyltransferase [K00640; EC 2.3.1.30]
